Drug metabolism - other enzymes in Gardnerella swidsinskii
Subsystem of 2792979.8 (emmamglass/bacterialvaginosis_interactions), a genome-scale metabolic model of Gardnerella swidsinskii. It holds 6 reactions and 5 genes.
The model file names no subsystems; reactions are grouped by the subsystem or pathway that their identifiers have in BiGG, VMH, KEGG or MetaCyc, so a group may be only a fragment of its pathway.
Gene identifiers with a prefix, such as gva:HMPREF0424_1133, appear to be sequence matches in KEGG and can belong to other species.

- 6-Methylmercaptopurine + PRPP <=> 6-Methylthioinosine-5'-monophosphate + PPi + H+ in the cytosol. 6-Methylthiopurine 5'-Monophosphate Ribonucleotide:Diphosphate Phospho-D-Ribosyltransferase (EC 2.4.2.8), encoded by gva:HMPREF0424_1133.
- Mercaptopurine + PRPP <=> 6-Thioinosine 5'-monophosphate + PPi + H+ in the cytosol. 6-Thioinosine 5'-Monophosphate:Diphosphate Phospho-D-Ribosyltransferase (EC 2.4.2.8), encoded by gva:HMPREF0424_1133.
- H2O + NAD + 6-Thioinosine 5'-monophosphate <=> 6-Thioxanthine 5'-monophosphate + NADH + H+ in the cytosol. 6-thioinosine 5'-monophosphate:NAD+ oxidoreductase (EC 1.1.1.205), encoded by gva:HMPREF0424_0814 or gva:HMPREF0424_1082.
- H2O + ATP + L-Glutamine + 6-Thioxanthine 5'-monophosphate <=> 6-Thioguanosine monophosphate + PPi + AMP + L-Glutamate + 3 H+ in the cytosol. 6-Thioxanthine 5'-Monophosphate:L-Glutamine Amido-Ligase (Amp-Forming) (EC 6.3.5.2), encoded by gva:HMPREF0424_0626.
- Thioguanine + PRPP <=> 6-Thioguanosine monophosphate + PPi + H+ in the cytosol. 6-Thioguanosine Monophosphate:Diphosphate Phospho-D-Ribosyltransferase (EC 2.4.2.8), encoded by gva:HMPREF0424_1133.
- 5-FU + Ribose 1-phosphate => 5-Fluorouridine + Phosphate in the cytosol. 5-fluorouridine:phosphate alpha-D-ribosyltransferase (EC 2.4.2.3), encoded by atm:ANT_25940.

Genes: gva:HMPREF0424_1133, gva:HMPREF0424_0814, gva:HMPREF0424_1082, atm:ANT_25940, gva:HMPREF0424_0626